(S)-allantoin degradation in Ascodesmis nigricans

Class: Nitrogen metabolism. Proteins placed by automatic annotation (unreviewed entries).

Other members. Genes: EX30DRAFT_340802 (A0A4S2MWX1)
